Organism: Cucumis sativus L.
Source: MapMan bin assignment (PLAZA 5.0)

Genes assigned to this bin (2):
- CsaV3_7G023500
- CsaV3_2G014650

MapMan bin: Vesicle trafficking > Golgi-ER retrograde trafficking > Coat protein I (COPI) coatomer machinery > coat protein complex > cargo adaptor F-subcomplex > subunit gamma
Identifier: 22.2.1.1.4.2
Parent bin: Vesicle trafficking > Golgi-ER retrograde trafficking > Coat protein I (COPI) coatomer machinery > coat protein complex > cargo adaptor F-subcomplex
